Organism: Oryza glaberrima
Source: PlantRegMap (part 1 of 9)

Genes with the motif in their promoter (13630):
COQ6, eif(iso)4g, EPlOGLG00000000050, EPlOGLG00000000116, EPlOGLG00000000154, EPlOGLG00000000162, EPlOGLG00000000269, EPlOGLG00000000270, EPlOGLG00000000392, EPlOGLG00000000666, EPlOGLG00000000725, EPlOGLG00000000736, EPlOGLG00000000737, EPlOGLG00000000772, EPlOGLG00000000774, EPlOGLG00000000789, EPlOGLG00000000815, EPlOGLG00000000819, EPlOGLG00000000821, EPlOGLG00000000822, EPlOGLG00000000827, EPlOGLG00000000828, EPlOGLG00000000832, EPlOGLG00000000837, EPlOGLG00000000840,
EPlOGLG00000000854, EPlOGLG00000000896, EPlOGLG00000000899, EPlOGLG00000000910, EPlOGLG00000000931, EPlOGLG00000000937, EPlOGLG00000000947, EPlOGLG00000000975, EPlOGLG00000000980, EPlOGLG00000000981, EPlOGLG00000000988, EPlOGLG00000000997, EPlOGLG00000001038, EPlOGLG00000001053, EPlOGLG00000001128, EPlOGLG00000001175, EPlOGLG00000001180, EPlOGLG00000001205, EPlOGLG00000001208, EPlOGLG00000001209, EPlOGLG00000001214, EPlOGLG00000001216, EPlOGLG00000001217, EPlOGLG00000001218, EPlOGLG00000001240,
EPlOGLG00000001244, EPlOGLG00000001262, EPlOGLG00000001303, EPlOGLG00000001327, EPlOGLG00000001357, EPlOGLG00000001387, EPlOGLG00000001395, EPlOGLG00000001400, EPlOGLG00000001442, EPlOGLG00000001444, EPlOGLG00000001450, EPlOGLG00000001451, EPlOGLG00000001467, EPlOGLG00000001487, EPlOGLG00000001490, EPlOGLG00000001499, EPlOGLG00000001503, EPlOGLG00000001505, EPlOGLG00000001518, EPlOGLG00000001529, EPlOGLG00000001558, EPlOGLG00000001561, EPlOGLG00000001569, EPlOGLG00000001591, EPlOGLG00000001593,
EPlOGLG00000001595, EPlOGLG00000001596, EPlOGLG00000001600, EPlOGLG00000001602, EPlOGLG00000001610, EPlOGLG00000001615, EPlOGLG00000001627, EPlOGLG00000001631, EPlOGLG00000001634, EPlOGLG00000001635, EPlOGLG00000001641, EPlOGLG00000001668, EPlOGLG00000001669, EPlOGLG00000001673, EPlOGLG00000001676, EPlOGLG00000001679, EPlOGLG00000001710, EPlOGLG00000001716, EPlOGLG00000001735, EPlOGLG00000001753, EPlOGLG00000001784, EPlOGLG00000001785, EPlOGLG00000001788, EPlOGLG00000001795, EPlOGLG00000001799,
EPlOGLG00000001800, EPlOGLG00000001803, EPlOGLG00000001806, EPlOGLG00000001810, EPlOGLG00000001821, EPlOGLG00000001823, EPlOGLG00000001825, EPlOGLG00000001828, EPlOGLG00000001832, EPlOGLG00000001834, EPlOGLG00000001839, EPlOGLG00000001845, EPlOGLG00000001846, EPlOGLG00000001847, EPlOGLG00000001857, EPlOGLG00000001858, EPlOGLG00000001859, EPlOGLG00000001860, EPlOGLG00000001861, EPlOGLG00000001864, EPlOGLG00000001866, EPlOGLG00000001868, EPlOGLG00000001869, EPlOGLG00000001874, EPlOGLG00000001881,
EPlOGLG00000001883, EPlOGLG00000001884, EPlOGLG00000001887, EPlOGLG00000001894, EPlOGLG00000001896, EPlOGLG00000001899, EPlOGLG00000001907, EPlOGLG00000001909, EPlOGLG00000001910, EPlOGLG00000001913, EPlOGLG00000001919, EPlOGLG00000001920, EPlOGLG00000001924, EPlOGLG00000001934, EPlOGLG00000001938, EPlOGLG00000001945, EPlOGLG00000001951, EPlOGLG00000001956, EPlOGLG00000001966, EPlOGLG00000001967, EPlOGLG00000001972, EPlOGLG00000001976, EPlOGLG00000001984, EPlOGLG00000001993, EPlOGLG00000001994,
EPlOGLG00000001995, EPlOGLG00000001996, EPlOGLG00000002001, EPlOGLG00000002004, EPlOGLG00000002013, EPlOGLG00000002017, EPlOGLG00000002019, EPlOGLG00000002101, EPlOGLG00000002103, EPlOGLG00000002111, EPlOGLG00000002116, EPlOGLG00000002118, EPlOGLG00000002119, EPlOGLG00000002121, EPlOGLG00000002124, EPlOGLG00000002138, EPlOGLG00000002146, EPlOGLG00000002153, EPlOGLG00000002157, EPlOGLG00000002167, EPlOGLG00000002186, EPlOGLG00000002201, EPlOGLG00000002204, EPlOGLG00000002205, EPlOGLG00000002244,
EPlOGLG00000002245, EPlOGLG00000002247, EPlOGLG00000002271, EPlOGLG00000002272, EPlOGLG00000002275, EPlOGLG00000002278, EPlOGLG00000002293, EPlOGLG00000002294, EPlOGLG00000002296, EPlOGLG00000002299, EPlOGLG00000002300, EPlOGLG00000002308, EPlOGLG00000002310, EPlOGLG00000002312, EPlOGLG00000002313, EPlOGLG00000002318, EPlOGLG00000002319, EPlOGLG00000002323, EPlOGLG00000002327, EPlOGLG00000002329, EPlOGLG00000002340, EPlOGLG00000002351, EPlOGLG00000002367, EPlOGLG00000002368, EPlOGLG00000002373,
EPlOGLG00000002378, EPlOGLG00000002385, EPlOGLG00000002386, EPlOGLG00000002393, EPlOGLG00000002399, EPlOGLG00000002443, EPlOGLG00000002471, EPlOGLG00000002483, EPlOGLG00000002489, EPlOGLG00000002491, EPlOGLG00000002494, EPlOGLG00000002499, EPlOGLG00000002503, EPlOGLG00000002519, EPlOGLG00000002520, EPlOGLG00000002526, EPlOGLG00000002528, EPlOGLG00000002555, EPlOGLG00000002558, EPlOGLG00000002584, EPlOGLG00000002586, EPlOGLG00000002590, EPlOGLG00000002600, EPlOGLG00000002636, EPlOGLG00000002684,
EPlOGLG00000002685, EPlOGLG00000002696, EPlOGLG00000002700, EPlOGLG00000002723, EPlOGLG00000002728, EPlOGLG00000002748, EPlOGLG00000002768, EPlOGLG00000002773, EPlOGLG00000002788, EPlOGLG00000002789, EPlOGLG00000002837, EPlOGLG00000002850, EPlOGLG00000002900, EPlOGLG00000002908, EPlOGLG00000002911, EPlOGLG00000002929, EPlOGLG00000003057, EPlOGLG00000003064, EPlOGLG00000003082, EPlOGLG00000003093, EPlOGLG00000003098, EPlOGLG00000003102, EPlOGLG00000003103, EPlOGLG00000003114, EPlOGLG00000003115,
EPlOGLG00000003123, EPlOGLG00000003139, EPlOGLG00000003146, EPlOGLG00000003148, EPlOGLG00000003149, EPlOGLG00000003150, EPlOGLG00000003152, EPlOGLG00000003160, EPlOGLG00000003163, EPlOGLG00000003164, EPlOGLG00000003176, EPlOGLG00000003181, EPlOGLG00000003246, EPlOGLG00000003278, EPlOGLG00000003403, EPlOGLG00000003424, EPlOGLG00000003435, EPlOGLG00000003495, EPlOGLG00000003505, EPlOGLG00000003513, EPlOGLG00000003533, EPlOGLG00000003551, EPlOGLG00000003607, EPlOGLG00000003618, EPlOGLG00000003623,
EPlOGLG00000003655, EPlOGLG00000003695, EPlOGLG00000003713, EPlOGLG00000003726, EPlOGLG00000003730, EPlOGLG00000003743, EPlOGLG00000003749, EPlOGLG00000003751, EPlOGLG00000003761, EPlOGLG00000003780, EPlOGLG00000003807, EPlOGLG00000003815, EPlOGLG00000003817, EPlOGLG00000003829, EPlOGLG00000003837, EPlOGLG00000003844, EPlOGLG00000003849, EPlOGLG00000003868, EPlOGLG00000003881, EPlOGLG00000003897, EPlOGLG00000003898, EPlOGLG00000003913, EPlOGLG00000003914, EPlOGLG00000003920, EPlOGLG00000003944,
EPlOGLG00000003945, EPlOGLG00000003948, EPlOGLG00000003985, EPlOGLG00000003990, EPlOGLG00000003994, EPlOGLG00000003995, EPlOGLG00000003998, EPlOGLG00000004006, EPlOGLG00000004011, EPlOGLG00000004037, EPlOGLG00000004055, EPlOGLG00000004057, EPlOGLG00000004066, EPlOGLG00000004083, EPlOGLG00000004092, EPlOGLG00000004097, EPlOGLG00000004098, EPlOGLG00000004103, EPlOGLG00000004111, EPlOGLG00000004112, EPlOGLG00000004116, EPlOGLG00000004143, EPlOGLG00000004177, EPlOGLG00000004184, EPlOGLG00000004187,
EPlOGLG00000004203, EPlOGLG00000004225, EPlOGLG00000004242, EPlOGLG00000004257, EPlOGLG00000004280, EPlOGLG00000004289, EPlOGLG00000004292, EPlOGLG00000004324, EPlOGLG00000004339, EPlOGLG00000004344, EPlOGLG00000004358, EPlOGLG00000004369, EPlOGLG00000004374, EPlOGLG00000004386, EPlOGLG00000004409, EPlOGLG00000004421, EPlOGLG00000004431, EPlOGLG00000004433, EPlOGLG00000004434, EPlOGLG00000004436, EPlOGLG00000004437, EPlOGLG00000004438, EPlOGLG00000004439, EPlOGLG00000004442, EPlOGLG00000004443,
EPlOGLG00000004449, EPlOGLG00000004450, EPlOGLG00000004454, EPlOGLG00000004455, EPlOGLG00000004460, EPlOGLG00000004461, EPlOGLG00000004462, EPlOGLG00000004463, EPlOGLG00000004466, EPlOGLG00000004467, EPlOGLG00000004470, EPlOGLG00000004477, EPlOGLG00000004527, EPlOGLG00000004539, EPlOGLG00000004541, EPlOGLG00000004545, EPlOGLG00000004546, EPlOGLG00000004558, EPlOGLG00000004567, EPlOGLG00000004568, EPlOGLG00000004625, EPlOGLG00000004630, EPlOGLG00000004638, EPlOGLG00000004681, EPlOGLG00000004708,
EPlOGLG00000004716, EPlOGLG00000004717, EPlOGLG00000004765, EPlOGLG00000004770, EPlOGLG00000004841, EPlOGLG00000004847, EPlOGLG00000004877, EPlOGLG00000004901, EPlOGLG00000004952, EPlOGLG00000004968, EPlOGLG00000004974, EPlOGLG00000004979, EPlOGLG00000004989, EPlOGLG00000005003, EPlOGLG00000005006, EPlOGLG00000005068, EPlOGLG00000005102, EPlOGLG00000005141, EPlOGLG00000005196, EPlOGLG00000005224, EPlOGLG00000005368, EPlOGLG00000005373, EPlOGLG00000005390, EPlOGLG00000005410, EPlOGLG00000005420,
EPlOGLG00000005458, EPlOGLG00000005546, EPlOGLG00000005577, EPlOGLG00000005605, EPlOGLG00000005627, EPlOGLG00000005643, EPlOGLG00000005651, EPlOGLG00000005652, EPlOGLG00000005672, EPlOGLG00000005676, EPlOGLG00000005718, EPlOGLG00000005761, EPlOGLG00000005771, EPlOGLG00000005777, EPlOGLG00000005885, EPlOGLG00000005893, EPlOGLG00000005901, EPlOGLG00000005912, EPlOGLG00000005942, EPlOGLG00000006019, EPlOGLG00000006085, EPlOGLG00000006095, EPlOGLG00000006142, EPlOGLG00000006253, EPlOGLG00000006297,
EPlOGLG00000006319, EPlOGLG00000006352, EPlOGLG00000006379, EPlOGLG00000006383, EPlOGLG00000006388, EPlOGLG00000006418, EPlOGLG00000006448, EPlOGLG00000006456, EPlOGLG00000006461, EPlOGLG00000006469, EPlOGLG00000006478, EPlOGLG00000006491, EPlOGLG00000006518, EPlOGLG00000006532, EPlOGLG00000006534, EPlOGLG00000006551, EPlOGLG00000006568, EPlOGLG00000006580, EPlOGLG00000006581, EPlOGLG00000006595, EPlOGLG00000006615, EPlOGLG00000006617, EPlOGLG00000006660, EPlOGLG00000006697, EPlOGLG00000006827,
EPlOGLG00000006863, EPlOGLG00000006915, EPlOGLG00000006926, EPlOGLG00000006928, EPlOGLG00000006932, EPlOGLG00000006981, EPlOGLG00000006988, EPlOGLG00000006998, EPlOGLG00000007078, EPlOGLG00000007113, EPlOGLG00000007140, EPlOGLG00000007152, EPlOGLG00000007183, EPlOGLG00000007217, EPlOGLG00000007218, EPlOGLG00000007236, EPlOGLG00000007240, EPlOGLG00000007244, EPlOGLG00000007260, EPlOGLG00000007281, EPlOGLG00000007282, EPlOGLG00000007284, EPlOGLG00000007312, EPlOGLG00000007316, EPlOGLG00000007335,
EPlOGLG00000007356, EPlOGLG00000007420, EPlOGLG00000007459, EPlOGLG00000007509, EPlOGLG00000007525, EPlOGLG00000007559, EPlOGLG00000007568, EPlOGLG00000007578, EPlOGLG00000007603, EPlOGLG00000007614, EPlOGLG00000007621, EPlOGLG00000007651, EPlOGLG00000007679, EPlOGLG00000007712, EPlOGLG00000007732, EPlOGLG00000007736, EPlOGLG00000007760, EPlOGLG00000007770, EPlOGLG00000007789, EPlOGLG00000007813, EPlOGLG00000007835, EPlOGLG00000007853, EPlOGLG00000007866, EPlOGLG00000007880, EPlOGLG00000007892,
EPlOGLG00000007902, EPlOGLG00000007908, EPlOGLG00000007919, EPlOGLG00000007936, EPlOGLG00000007957, EPlOGLG00000007996, EPlOGLG00000008036, EPlOGLG00000008063, EPlOGLG00000008074, EPlOGLG00000008085, EPlOGLG00000008094, EPlOGLG00000008096, EPlOGLG00000008105, EPlOGLG00000008125, EPlOGLG00000008190, EPlOGLG00000008247, EPlOGLG00000008272, EPlOGLG00000008316, EPlOGLG00000008317, EPlOGLG00000008326, EPlOGLG00000008329, EPlOGLG00000008338, EPlOGLG00000008344, EPlOGLG00000008394, EPlOGLG00000008416,
EPlOGLG00000008421, EPlOGLG00000008457, EPlOGLG00000008469, EPlOGLG00000008471, EPlOGLG00000008479, EPlOGLG00000008480, EPlOGLG00000008487, EPlOGLG00000008516, EPlOGLG00000008533, EPlOGLG00000008535, EPlOGLG00000008539, EPlOGLG00000008548, EPlOGLG00000008592, EPlOGLG00000008617, EPlOGLG00000008643, EPlOGLG00000008646, EPlOGLG00000008703, EPlOGLG00000008741, EPlOGLG00000008796, EPlOGLG00000008811, EPlOGLG00000008822, EPlOGLG00000008842, EPlOGLG00000008845, EPlOGLG00000008858, EPlOGLG00000008870,
EPlOGLG00000008897, EPlOGLG00000008901, EPlOGLG00000009007, EPlOGLG00000009040, EPlOGLG00000009070, EPlOGLG00000009091, EPlOGLG00000009093, EPlOGLG00000009095, EPlOGLG00000009119, EPlOGLG00000009125, EPlOGLG00000009152, EPlOGLG00000009153, EPlOGLG00000009165, EPlOGLG00000009176, EPlOGLG00000009242, EPlOGLG00000009283, EPlOGLG00000009286, EPlOGLG00000009288, EPlOGLG00000009293, EPlOGLG00000009313, EPlOGLG00000009339, EPlOGLG00000009355, EPlOGLG00000009391, EPlOGLG00000009392, EPlOGLG00000009431,
EPlOGLG00000009435, EPlOGLG00000009449, EPlOGLG00000009450, EPlOGLG00000009477, EPlOGLG00000009479, EPlOGLG00000009500, EPlOGLG00000009504, EPlOGLG00000009528, EPlOGLG00000009540, EPlOGLG00000009558, EPlOGLG00000009602, EPlOGLG00000009604, EPlOGLG00000009618, EPlOGLG00000009647, EPlOGLG00000009655, EPlOGLG00000009656, EPlOGLG00000009674, EPlOGLG00000009688, EPlOGLG00000009708, EPlOGLG00000009758, EPlOGLG00000009814, EPlOGLG00000009841, EPlOGLG00000009843, EPlOGLG00000009870, EPlOGLG00000009933,
EPlOGLG00000009937, EPlOGLG00000009939, EPlOGLG00000009942, EPlOGLG00000009957, EPlOGLG00000009983, EPlOGLG00000010045, EPlOGLG00000010051, EPlOGLG00000010078, EPlOGLG00000010106, EPlOGLG00000010122, EPlOGLG00000010131, EPlOGLG00000010141, EPlOGLG00000010150, EPlOGLG00000010214, EPlOGLG00000010223, EPlOGLG00000010258, EPlOGLG00000010261, EPlOGLG00000010263, EPlOGLG00000010271, EPlOGLG00000010273, EPlOGLG00000010276, EPlOGLG00000010279, EPlOGLG00000010284, EPlOGLG00000010286, EPlOGLG00000010327,
EPlOGLG00000010336, EPlOGLG00000010367, EPlOGLG00000010373, EPlOGLG00000010410, EPlOGLG00000010411, EPlOGLG00000010436, EPlOGLG00000010453, EPlOGLG00000010489, EPlOGLG00000010491, EPlOGLG00000010492, EPlOGLG00000010496, EPlOGLG00000010509, EPlOGLG00000010638, EPlOGLG00000010662, EPlOGLG00000010665, EPlOGLG00000010696, EPlOGLG00000010713, EPlOGLG00000010729, EPlOGLG00000010733, EPlOGLG00000010735, EPlOGLG00000010738, EPlOGLG00000010752, EPlOGLG00000010760, EPlOGLG00000010767, EPlOGLG00000010792,
EPlOGLG00000010824, EPlOGLG00000010861, EPlOGLG00000010877, EPlOGLG00000010967, EPlOGLG00000010979, EPlOGLG00000010980, EPlOGLG00000011028, EPlOGLG00000011065, EPlOGLG00000011073, EPlOGLG00000011146, EPlOGLG00000011208, EPlOGLG00000011227, EPlOGLG00000011247, EPlOGLG00000011251, EPlOGLG00000011254, EPlOGLG00000011276, EPlOGLG00000011283, EPlOGLG00000011291, EPlOGLG00000011307, EPlOGLG00000011322, EPlOGLG00000011326, EPlOGLG00000011331, EPlOGLG00000011332, EPlOGLG00000011348, EPlOGLG00000011374,
EPlOGLG00000011398, EPlOGLG00000011414, EPlOGLG00000011441, EPlOGLG00000011452, EPlOGLG00000011462, EPlOGLG00000011484, EPlOGLG00000011492, EPlOGLG00000011502, EPlOGLG00000011513, EPlOGLG00000011568, EPlOGLG00000011619, EPlOGLG00000011634, EPlOGLG00000011639, EPlOGLG00000011643, EPlOGLG00000011651, EPlOGLG00000011662, EPlOGLG00000011673, EPlOGLG00000011701, EPlOGLG00000011708, EPlOGLG00000011720, EPlOGLG00000011762, EPlOGLG00000011772, EPlOGLG00000011791, EPlOGLG00000011812, EPlOGLG00000011875,
EPlOGLG00000011878, EPlOGLG00000011883, EPlOGLG00000011885, EPlOGLG00000011893, EPlOGLG00000011894, EPlOGLG00000011923, EPlOGLG00000011941, EPlOGLG00000011944, EPlOGLG00000011952, EPlOGLG00000011970, EPlOGLG00000012002, EPlOGLG00000012007, EPlOGLG00000012026, EPlOGLG00000012062, EPlOGLG00000012098, EPlOGLG00000012142, EPlOGLG00000012192, EPlOGLG00000012194, EPlOGLG00000012204, EPlOGLG00000012207, EPlOGLG00000012215, EPlOGLG00000012257, EPlOGLG00000012284, EPlOGLG00000012315, EPlOGLG00000012323,
EPlOGLG00000012340, EPlOGLG00000012381, EPlOGLG00000012384, EPlOGLG00000012395, EPlOGLG00000012398, EPlOGLG00000012416, EPlOGLG00000012424, EPlOGLG00000012441, EPlOGLG00000012470, EPlOGLG00000012481, EPlOGLG00000012485, EPlOGLG00000012533, EPlOGLG00000012546, EPlOGLG00000012600, EPlOGLG00000012610, EPlOGLG00000012616, EPlOGLG00000012625, EPlOGLG00000012628, EPlOGLG00000012652, EPlOGLG00000012653, EPlOGLG00000012681, EPlOGLG00000012793, EPlOGLG00000012800, EPlOGLG00000012828, EPlOGLG00000012833,
EPlOGLG00000012843, EPlOGLG00000012875, EPlOGLG00000012893, EPlOGLG00000012894, EPlOGLG00000012911, EPlOGLG00000012913, EPlOGLG00000012930, EPlOGLG00000012967, EPlOGLG00000012971, EPlOGLG00000013050, EPlOGLG00000013051, EPlOGLG00000013066, EPlOGLG00000013133, EPlOGLG00000013136, EPlOGLG00000013151, EPlOGLG00000013157, EPlOGLG00000013197, EPlOGLG00000013200, EPlOGLG00000013217, EPlOGLG00000013228, EPlOGLG00000013234, EPlOGLG00000013254, EPlOGLG00000013263, EPlOGLG00000013293, EPlOGLG00000013346,
EPlOGLG00000013361, EPlOGLG00000013378, EPlOGLG00000013402, EPlOGLG00000013423, EPlOGLG00000013446, EPlOGLG00000013450, EPlOGLG00000013551, EPlOGLG00000013569, EPlOGLG00000013579, EPlOGLG00000013610, EPlOGLG00000013617, EPlOGLG00000013635, EPlOGLG00000013695, EPlOGLG00000013705, EPlOGLG00000013729, EPlOGLG00000013737, EPlOGLG00000013741, EPlOGLG00000013794, EPlOGLG00000013801, EPlOGLG00000013814, EPlOGLG00000013861, EPlOGLG00000013872, EPlOGLG00000013873, EPlOGLG00000013908, EPlOGLG00000013911,
EPlOGLG00000013912, EPlOGLG00000013952, EPlOGLG00000013972, EPlOGLG00000014000, EPlOGLG00000014025, EPlOGLG00000014058, EPlOGLG00000014108, EPlOGLG00000014192, EPlOGLG00000014193, EPlOGLG00000014210, EPlOGLG00000014211, EPlOGLG00000014254, EPlOGLG00000014349, EPlOGLG00000014363, EPlOGLG00000014364, EPlOGLG00000014378, EPlOGLG00000014474, EPlOGLG00000014491, EPlOGLG00000014513, EPlOGLG00000014514, EPlOGLG00000014516, EPlOGLG00000014517, EPlOGLG00000014519, EPlOGLG00000014526, EPlOGLG00000014528,
EPlOGLG00000014703, EPlOGLG00000014705, EPlOGLG00000014706, EPlOGLG00000014710, EPlOGLG00000014726, EPlOGLG00000014732, EPlOGLG00000014745, EPlOGLG00000014756, EPlOGLG00000014775, EPlOGLG00000014795, EPlOGLG00000014806, EPlOGLG00000014847, EPlOGLG00000014856, EPlOGLG00000014874, EPlOGLG00000014889, EPlOGLG00000014893, EPlOGLG00000014921, EPlOGLG00000014926, EPlOGLG00000014933, EPlOGLG00000014936, EPlOGLG00000014943, EPlOGLG00000014954, EPlOGLG00000014993, EPlOGLG00000015006, EPlOGLG00000015007,
EPlOGLG00000015012, EPlOGLG00000015028, EPlOGLG00000015040, EPlOGLG00000015047, EPlOGLG00000015139, EPlOGLG00000015163, EPlOGLG00000015168, EPlOGLG00000015171, EPlOGLG00000015174, EPlOGLG00000015190, EPlOGLG00000015196, EPlOGLG00000015201, EPlOGLG00000015241, EPlOGLG00000015255, EPlOGLG00000015258, EPlOGLG00000015259, EPlOGLG00000015266, EPlOGLG00000015279, EPlOGLG00000015305, EPlOGLG00000015323, EPlOGLG00000015326, EPlOGLG00000015363, EPlOGLG00000015367, EPlOGLG00000015371, EPlOGLG00000015404,
EPlOGLG00000015585, EPlOGLG00000015591, EPlOGLG00000015645, EPlOGLG00000015667, EPlOGLG00000015686, EPlOGLG00000015690, EPlOGLG00000015739, EPlOGLG00000015753, EPlOGLG00000015759, EPlOGLG00000015762, EPlOGLG00000015805, EPlOGLG00000015826, EPlOGLG00000015841, EPlOGLG00000015880, EPlOGLG00000015910, EPlOGLG00000015926, EPlOGLG00000015935, EPlOGLG00000015939, EPlOGLG00000015978, EPlOGLG00000015989, EPlOGLG00000015990, EPlOGLG00000015995, EPlOGLG00000016010, EPlOGLG00000016011, EPlOGLG00000016037,
EPlOGLG00000016080, EPlOGLG00000016140, EPlOGLG00000016142, EPlOGLG00000016151, EPlOGLG00000016163, EPlOGLG00000016168, EPlOGLG00000016177, EPlOGLG00000016188, EPlOGLG00000016191, EPlOGLG00000016208, EPlOGLG00000016214, EPlOGLG00000016250, EPlOGLG00000016274, EPlOGLG00000016285, EPlOGLG00000016299, EPlOGLG00000016316, EPlOGLG00000016323, EPlOGLG00000016367, EPlOGLG00000016388, EPlOGLG00000016413, EPlOGLG00000016424, EPlOGLG00000016443, EPlOGLG00000016461, EPlOGLG00000016475, EPlOGLG00000016483,
EPlOGLG00000016484, EPlOGLG00000016485, EPlOGLG00000016527, EPlOGLG00000016543, EPlOGLG00000016548, EPlOGLG00000016565, EPlOGLG00000016580, EPlOGLG00000016582, EPlOGLG00000016600, EPlOGLG00000016637, EPlOGLG00000016638, EPlOGLG00000016644, EPlOGLG00000016645, EPlOGLG00000016684, EPlOGLG00000016703, EPlOGLG00000016713, EPlOGLG00000016718, EPlOGLG00000016754, EPlOGLG00000016756, EPlOGLG00000016771, EPlOGLG00000016777, EPlOGLG00000016796, EPlOGLG00000016804, EPlOGLG00000016841, EPlOGLG00000016847,
EPlOGLG00000016910, EPlOGLG00000016923, EPlOGLG00000016931, EPlOGLG00000016938, EPlOGLG00000016939, EPlOGLG00000016964, EPlOGLG00000017003, EPlOGLG00000017019, EPlOGLG00000017028, EPlOGLG00000017048, EPlOGLG00000017123, EPlOGLG00000017154, EPlOGLG00000017168, EPlOGLG00000017178, EPlOGLG00000017230, EPlOGLG00000017240, EPlOGLG00000017250, EPlOGLG00000017311, EPlOGLG00000017314, EPlOGLG00000017324, EPlOGLG00000017355, EPlOGLG00000017388, EPlOGLG00000017408, EPlOGLG00000017421, EPlOGLG00000017439,
EPlOGLG00000017483, EPlOGLG00000017485, EPlOGLG00000017537, EPlOGLG00000017561, EPlOGLG00000017575, EPlOGLG00000017592, EPlOGLG00000017613, EPlOGLG00000017703, EPlOGLG00000017717, EPlOGLG00000017718, EPlOGLG00000017725, EPlOGLG00000017726, EPlOGLG00000017742, EPlOGLG00000017773, EPlOGLG00000017791, EPlOGLG00000017799, EPlOGLG00000017801, EPlOGLG00000017847, EPlOGLG00000017849, EPlOGLG00000017874, EPlOGLG00000017927, EPlOGLG00000017933, EPlOGLG00000017935, EPlOGLG00000017941, EPlOGLG00000017943,
EPlOGLG00000017944, EPlOGLG00000017990, EPlOGLG00000017996, EPlOGLG00000018001, EPlOGLG00000018028, EPlOGLG00000018030, EPlOGLG00000018043, EPlOGLG00000018051, EPlOGLG00000018053, EPlOGLG00000018073, EPlOGLG00000018098, EPlOGLG00000018153, EPlOGLG00000018182, EPlOGLG00000018216, EPlOGLG00000018217, EPlOGLG00000018226, EPlOGLG00000018238, EPlOGLG00000018241, EPlOGLG00000018245, EPlOGLG00000018252, EPlOGLG00000018261, EPlOGLG00000018273, EPlOGLG00000018289, EPlOGLG00000018300, EPlOGLG00000018330,
EPlOGLG00000018377, EPlOGLG00000018427, EPlOGLG00000018443, EPlOGLG00000018444, EPlOGLG00000018451, EPlOGLG00000018454, EPlOGLG00000018459, EPlOGLG00000018472, EPlOGLG00000018473, EPlOGLG00000018475, EPlOGLG00000018482, EPlOGLG00000018491, EPlOGLG00000018492, EPlOGLG00000018494, EPlOGLG00000018495, EPlOGLG00000018496, EPlOGLG00000018500, EPlOGLG00000018503, EPlOGLG00000018509, EPlOGLG00000018520, EPlOGLG00000018527, EPlOGLG00000018529, EPlOGLG00000018531, EPlOGLG00000018534, EPlOGLG00000018539,
EPlOGLG00000018542, EPlOGLG00000018546, EPlOGLG00000018567, EPlOGLG00000018569, EPlOGLG00000018593, EPlOGLG00000018597, EPlOGLG00000018599, EPlOGLG00000018602, EPlOGLG00000018603, EPlOGLG00000018605, EPlOGLG00000018606, EPlOGLG00000018607, EPlOGLG00000018608, EPlOGLG00000018610, EPlOGLG00000018615, EPlOGLG00000018617, EPlOGLG00000018622, EPlOGLG00000018626, EPlOGLG00000018631, EPlOGLG00000018632, EPlOGLG00000018633, EPlOGLG00000018638, EPlOGLG00000018643, EPlOGLG00000018644, EPlOGLG00000018646,
EPlOGLG00000018663, EPlOGLG00000018684, EPlOGLG00000018692, EPlOGLG00000018699, EPlOGLG00000018704, EPlOGLG00000018717, EPlOGLG00000018727, EPlOGLG00000018740, EPlOGLG00000018743, EPlOGLG00000018745, EPlOGLG00000018759, EPlOGLG00000018793, EPlOGLG00000018796, EPlOGLG00000018797, EPlOGLG00000018801, EPlOGLG00000018814, EPlOGLG00000018815, EPlOGLG00000018817, EPlOGLG00000018819, EPlOGLG00000018834, EPlOGLG00000018838, EPlOGLG00000018839, EPlOGLG00000018842, EPlOGLG00000018845, EPlOGLG00000018848,
EPlOGLG00000018862, EPlOGLG00000018863, EPlOGLG00000018865, EPlOGLG00000018866, EPlOGLG00000018867, EPlOGLG00000018868, EPlOGLG00000018869, EPlOGLG00000018877, EPlOGLG00000018878, EPlOGLG00000018902, EPlOGLG00000018911, EPlOGLG00000018924, EPlOGLG00000018926, EPlOGLG00000018929, EPlOGLG00000018936, EPlOGLG00000018941, EPlOGLG00000018963, EPlOGLG00000018976, EPlOGLG00000018983, EPlOGLG00000018991, EPlOGLG00000019015, EPlOGLG00000019029, EPlOGLG00000019048, EPlOGLG00000019050, EPlOGLG00000019056,
EPlOGLG00000019058, EPlOGLG00000019060, EPlOGLG00000019068, EPlOGLG00000019071, EPlOGLG00000019090, EPlOGLG00000019092, EPlOGLG00000019103, EPlOGLG00000019114, EPlOGLG00000019131, EPlOGLG00000019135, EPlOGLG00000019157, EPlOGLG00000019167, EPlOGLG00000019173, EPlOGLG00000019178, EPlOGLG00000019214, EPlOGLG00000019235, EPlOGLG00000019236, EPlOGLG00000019247, EPlOGLG00000019254, EPlOGLG00000019291, EPlOGLG00000019305, EPlOGLG00000019306, EPlOGLG00000019325, EPlOGLG00000019326, EPlOGLG00000019339,
EPlOGLG00000019365, EPlOGLG00000019370, EPlOGLG00000019372, EPlOGLG00000019374, EPlOGLG00000019378, EPlOGLG00000019382, EPlOGLG00000019384, EPlOGLG00000019390, EPlOGLG00000019405, EPlOGLG00000019412, EPlOGLG00000019454, EPlOGLG00000019472, EPlOGLG00000019480, EPlOGLG00000019497, EPlOGLG00000019518, EPlOGLG00000019525, EPlOGLG00000019532, EPlOGLG00000019533, EPlOGLG00000019540, EPlOGLG00000019544, EPlOGLG00000019577, EPlOGLG00000019591, EPlOGLG00000019595, EPlOGLG00000019636, EPlOGLG00000019651,
EPlOGLG00000019672, EPlOGLG00000019684, EPlOGLG00000019698, EPlOGLG00000019699, EPlOGLG00000019700, EPlOGLG00000019713, EPlOGLG00000019720, EPlOGLG00000019740, EPlOGLG00000019743, EPlOGLG00000019779, EPlOGLG00000019781, EPlOGLG00000019815, EPlOGLG00000019832, EPlOGLG00000019833, EPlOGLG00000019853, EPlOGLG00000019859, EPlOGLG00000019865, EPlOGLG00000019868, EPlOGLG00000019875, EPlOGLG00000019879, EPlOGLG00000019888, EPlOGLG00000019889, EPlOGLG00000019891, EPlOGLG00000019893, EPlOGLG00000019900,
EPlOGLG00000019907, EPlOGLG00000019916, EPlOGLG00000019918, EPlOGLG00000019922, EPlOGLG00000019925, EPlOGLG00000019932, EPlOGLG00000019936, EPlOGLG00000019942, EPlOGLG00000019944, EPlOGLG00000019946, EPlOGLG00000019953, EPlOGLG00000019955, EPlOGLG00000019956, EPlOGLG00000019959, EPlOGLG00000019962, EPlOGLG00000019966, EPlOGLG00000019968, EPlOGLG00000019970, EPlOGLG00000019973, EPlOGLG00000019976, EPlOGLG00000019980, EPlOGLG00000019994, EPlOGLG00000019998, EPlOGLG00000019999, EPlOGLG00000020003,
EPlOGLG00000020008, EPlOGLG00000020011, EPlOGLG00000020017, EPlOGLG00000020019, EPlOGLG00000020020, EPlOGLG00000020022, EPlOGLG00000020031, EPlOGLG00000020033, EPlOGLG00000020035, EPlOGLG00000020036, EPlOGLG00000020039, EPlOGLG00000020040, EPlOGLG00000020042, EPlOGLG00000020051, EPlOGLG00000020053, EPlOGLG00000020054, EPlOGLG00000020058, EPlOGLG00000020060, EPlOGLG00000020061, EPlOGLG00000020063, EPlOGLG00000020065, EPlOGLG00000020071, EPlOGLG00000020073, EPlOGLG00000020074, EPlOGLG00000020081,
EPlOGLG00000020094, EPlOGLG00000020099, EPlOGLG00000020100, EPlOGLG00000020110, EPlOGLG00000020113, EPlOGLG00000020115, EPlOGLG00000020116, EPlOGLG00000020121, EPlOGLG00000020125, EPlOGLG00000020131, EPlOGLG00000020137, EPlOGLG00000020160, EPlOGLG00000020162, EPlOGLG00000020165, EPlOGLG00000020177, EPlOGLG00000020181, EPlOGLG00000020186, EPlOGLG00000020188, EPlOGLG00000020189, EPlOGLG00000020190, EPlOGLG00000020194, EPlOGLG00000020199, EPlOGLG00000020203, EPlOGLG00000020205, EPlOGLG00000020217,
EPlOGLG00000020221, EPlOGLG00000020223, EPlOGLG00000020224, EPlOGLG00000020230, EPlOGLG00000020231, EPlOGLG00000020232, EPlOGLG00000020233, EPlOGLG00000020240, EPlOGLG00000020241, EPlOGLG00000020244, EPlOGLG00000020248, EPlOGLG00000020255, EPlOGLG00000020257, EPlOGLG00000020258, EPlOGLG00000020260, EPlOGLG00000020268, EPlOGLG00000020273, EPlOGLG00000020276, EPlOGLG00000020278, EPlOGLG00000020280, EPlOGLG00000020285, EPlOGLG00000020287, EPlOGLG00000020289, EPlOGLG00000020290, EPlOGLG00000020293,
EPlOGLG00000020294, EPlOGLG00000020296, EPlOGLG00000020315, EPlOGLG00000020324, EPlOGLG00000020333, EPlOGLG00000020339, EPlOGLG00000020343, EPlOGLG00000020344, EPlOGLG00000020375, EPlOGLG00000020392, EPlOGLG00000020401, EPlOGLG00000020402, EPlOGLG00000020413, EPlOGLG00000020424, EPlOGLG00000020433, EPlOGLG00000020459, EPlOGLG00000020471, EPlOGLG00000020481, EPlOGLG00000020496, EPlOGLG00000020504, EPlOGLG00000020518, EPlOGLG00000020523, EPlOGLG00000020525, EPlOGLG00000020531, EPlOGLG00000020547

Regulon: ORGLA09G0098000 targets
